Phytohormone action > brassinosteroid > perception and signal transduction
Dioscorea dumetorum, MapMan bin assignment (PLAZA 5.0)

Identifier: 11.3.2
Parent bin: Phytohormone action > brassinosteroid
Child terms with annotated genes: Phytohormone action > brassinosteroid > perception and signal transduction > receptor complex (28); Phytohormone action > brassinosteroid > perception and signal transduction > protein phosphatase (BSU/BSL) (4); Phytohormone action > brassinosteroid > perception and signal transduction > protein kinase (BIN2) (2); Phytohormone action > brassinosteroid > perception and signal transduction > transcription factor (BES/BZR) (6); Phytohormone action > brassinosteroid > perception and signal transduction > scaffold protein (TTL) (3)

Phytohormone action > brassinosteroid > perception and signal transduction > receptor complex (28):
- DDU002G0278
- DDU002G0421
- DDU002G0454
- DDU006G0010
- DDU009G0041
- DDU033G0026
- DDU049G0125
- DDU049G0238
- DDU049G0298
- DDU207G0008
- DDU209G0005
- DDU256G0574
- DDU258G0025
- DDU274G0274
- DDU274G0505
- DDU316G0033
- DDU453G0006
- DDU453G0037
- DDU459G0008
- DDU516G0009
- DDU519G0004
- DDU550G0036
- DDU613G0565
- DDU689G0105
- DDU689G0362
- DDU689G0477
- DDU743G0252
- DDU775G0030

Phytohormone action > brassinosteroid > perception and signal transduction > protein phosphatase (BSU/BSL) (4):
DDU272G0019, DDU384G0008, DDU509G0201, DDU693G0145

Phytohormone action > brassinosteroid > perception and signal transduction > protein kinase (BIN2) (2):
DDU521G0338 DDU655G0023

Phytohormone action > brassinosteroid > perception and signal transduction > transcription factor (BES/BZR) (6):
DDU613G0545, DDU273G0239, DDU661G0023, DDU521G0140, DDU801G0336, DDU314G0169

Phytohormone action > brassinosteroid > perception and signal transduction > scaffold protein (TTL) (3):
- DDU314G0414
- DDU613G0386
- DDU803G0004
